# Virion - Adenovirus - Osmerus eperlanus (European smelt)
KEGG pathway oep03267
Organism: Osmerus eperlanus (European smelt) (Eukaryotes > Animals > Fishes > other Teleostei)
The steps and any description are KEGG's general ones. This genome's genes are matched to them by orthology.
Class: Genetic Information Processing > Information processing in viruses

[Genes]
vsig8b (134012110): coxsackievirus and adenovirus receptor [K06788]
134038776: coxsackievirus and adenovirus receptor [K06788]
cxadr (134039254): coxsackievirus and adenovirus receptor [K06788]
